Coenzyme A biosynthesis in Malus domestica

Class: Cofactor biosynthesis. Proteins placed by automatic annotation (unreviewed entries).

Sub-pathway: CoA from (R)-pantothenate
Step 1 of 5: pantothenate kinase (EC 2.7.1.33). Genes: DVH24_039608 (A0A498I6R5), DVH24_008726 (A0A498JRL0)
  (R)-pantothenate + ATP = (R)-4'-phosphopantothenate + ADP + H(+) [RHEA:16373]
  (R)-4'-phosphopantetheine sulfonate + H2O = (R)-pantetheine sulfonate + phosphate [RHEA:68336]
  (R)-4'-phosphopantothenate + H2O = (R)-pantothenate + phosphate [RHEA:68332]
  (R)-4'-phosphopantetheine + H2O = (R)-pantetheine + phosphate [RHEA:68328]
